Chromatin organisation > histone chaperone activities > FACT histone chaperone complex > component SPT16
Phyllostachys edulis, MapMan bin assignment (PLAZA 5.0)

Identifier: 12.2.2.1
Parent bin: Chromatin organisation > histone chaperone activities > FACT histone chaperone complex

Genes assigned to this bin (4):
- PH02Gene09142
- PH02Gene25580
- PH02Gene42111
- PH02Gene42910
